A KEGG organism pathway
Organism: Metarhizium robertsii (Eukaryotes > Fungi > Ascomycetes > Sordariomycetes)
The steps and any description are KEGG's general ones. This genome's genes are matched to them by orthology.

[Reactions]
  Phosphatidylcholine <=> Arachidonate. Phosphatidylcholine + H2O <=> 1-Acyl-sn-glycero-3-phosphocholine + Arachidonate (R01317, EC 3.1.1.4). Catalysed by TAG lipase / steryl ester hydrolase / phospholipase A2 / LPA acyltransferase: MAA_06894; cytosolic phospholipase A2: MAA_01120.
  Leukotriene A4 => Leukotriene B4. Leukotriene A4 + H2O <=> Leukotriene B4 (R03057, EC 3.3.2.6). Catalysed by leukotriene-A4 hydrolase: MAA_02891.
  14,15-EET => 14,15-DHET. 14,15-EET + H2O <=> 14,15-DHET (R07108, EC 3.3.2.10). Catalysed by soluble epoxide hydrolase / lipid-phosphate phosphatase: MAA_05891, MAA_08508.
  11,12-EET => 11,12-DHET. 11,12-EET + H2O <=> 11,12-DHET (R07109, EC 3.3.2.10). Catalysed by soluble epoxide hydrolase / lipid-phosphate phosphatase: MAA_05891, MAA_08508.
  8,9-EET => 8,9-DHET. 8,9-EET + H2O <=> 8,9-DHET (R07110, EC 3.3.2.10). Catalysed by soluble epoxide hydrolase / lipid-phosphate phosphatase: MAA_05891, MAA_08508.
  5,6-EET => 5,6-DHET. 5,6-EET + H2O <=> 5,6-DHET (R07111, EC 3.3.2.10). Catalysed by soluble epoxide hydrolase / lipid-phosphate phosphatase: MAA_05891, MAA_08508.

Name of this pathway: Arachidonic acid metabolism - Metarhizium robertsii
KEGG pathway maj00590
Class: Metabolism > Lipid metabolism
